Organism: Echinicola strongylocentroti. Proteins placed by automatic annotation (unreviewed entries).

Sub-pathway: AMP from ADP
Step 1 of 1: adenylate kinase (EC 2.7.4.3). Genes: adk (DN752_09320, A0A2Z4IIC5)
  AMP + ATP = 2 ADP [RHEA:12973]

Pathway: AMP biosynthesis via salvage pathway (purine metabolism) in Echinicola strongylocentroti.
